# Chromatin organisation > post-translational histone modification > histone acetylation > HD1-type histone deacetylase family > class-I histone deacetylase activities > HDA9-PWR deacetylation complex > component PWR

Organism: Physcomitrium patens
Source: MapMan bin assignment (MapMan store resource 542)

Genes assigned to this bin (7):
pp3c4_7100v3.1, pp3c11_8790v3.1, pp3c12_21500v3.1, pp3c11_8780v3.1, pp3c7_16800v3.1, pp3c4_6990v3.1, pp3c12_21290v3.1

Identifier: 12.3.2.3.1.1.2
Parent bin: Chromatin organisation > post-translational histone modification > histone acetylation > HD1-type histone deacetylase family > class-I histone deacetylase activities > HDA9-PWR deacetylation complex
